# Cellular respiration > oxidative phosphorylation > cytochrome c reductase complex > component cytochrome c1

Organism: Aegilops tauschii
Source: MapMan bin assignment (PLAZA 5.0)

Genes assigned to this bin (2):
- AET3Gv21016700
- AET7Gv20674700

Identifier: 2.4.3.2
Parent bin: Cellular respiration > oxidative phosphorylation > cytochrome c reductase complex
